AMP biosynthesis via de novo pathway in Listeria aquatica FSL S10-1188

Class: Purine metabolism. Proteins placed by automatic annotation (unreviewed entries).

Sub-pathway: AMP from IMP
Step 1 of 2: adenylosuccinate synthase (EC 6.3.4.4). Genes: purA (MAQA_12971, W7B3T3)
  IMP + L-aspartate + GTP = N(6)-(1,2-dicarboxyethyl)-AMP + GDP + phosphate + 2 H(+) [RHEA:15753]
Step 2 of 2: adenylosuccinate lyase (EC 4.3.2.2). Genes: MAQA_07032 (W7B8X9)
  N(6)-(1,2-dicarboxyethyl)-AMP = fumarate + AMP [RHEA:16853]
  (2S)-2-[5-amino-1-(5-phospho-beta-D-ribosyl)imidazole-4-carboxamido]succinate = 5-amino-1-(5-phospho-beta-D-ribosyl)imidazole-4-carboxamide + fumarate [RHEA:23920]
